Organism: Lonicera japonica
Source: MapMan bin assignment (PLAZA 5.0)

Genes assigned to this bin (1):
- Lj2A907T33

MapMan bin: Cytoskeleton organisation > actin and tubulin folding > CCT chaperonin folding complex > subunit eta (CCT7)
Identifier: 20.3.1.7
Parent bin: Cytoskeleton organisation > actin and tubulin folding > CCT chaperonin folding complex
